Organism: Lotus japonicus
Source: MapMan bin assignment (PLAZA 5.0)

ATPase component SYD/BRM/MINU (6):
Lj1g0024868, Lj3g0005670, Lj6g0025055, Lj1g0023113, Lj4g0028061, Lj5g0020197

Component SWI3 (4):
Lj1g0013977, Lj1g0001950, Lj3g0022498, Lj1g0025049

Component SWP73 (3):
Lj1g0026602, Lj2g0000206, Lj4g0012833

Component ARP7 (1):
Lj3g0010718

Component BSH (5):
LjContig00575g0004232, Lj2g0021665, Lj4g0011706, LjContig00576g0014419, Lj2g0021371

MapMan bin: Chromatin organisation > nucleosome remodeling > SWI/SNF chromatin remodeling complexes > core modules
Identifier: 12.4.1.1
Parent bin: Chromatin organisation > nucleosome remodeling > SWI/SNF chromatin remodeling complexes
Child terms with annotated genes: Chromatin organisation > nucleosome remodeling > SWI/SNF chromatin remodeling complexes > core modules > ATPase component SYD/BRM/MINU (6); Chromatin organisation > nucleosome remodeling > SWI/SNF chromatin remodeling complexes > core modules > component SWI3 (4); Chromatin organisation > nucleosome remodeling > SWI/SNF chromatin remodeling complexes > core modules > component SWP73 (3); Chromatin organisation > nucleosome remodeling > SWI/SNF chromatin remodeling complexes > core modules > component ARP7 (1); Chromatin organisation > nucleosome remodeling > SWI/SNF chromatin remodeling complexes > core modules > component BSH (5)
